One subsystem of EMBL GEMs Gracilimonas tropica DSM 19535, a genome-scale metabolic model of Gracilimonas tropica DSM 19535: 92 reactions and 49 genes.
The model file names no subsystems; reactions are grouped by the subsystem or pathway that their identifiers have in BiGG, VMH, KEGG or MetaCyc, so a group may be only a fragment of its pathway.

- AMP + ATP ⇌ 2 ADP in the cytosol. Adenylate kinase (EC 2.7.4.3), encoded by WP_020403413.1.
- AMP + GTP ⇌ ADP + GDP in the cytosol. Adentylate kinase (GTP) (EC 2.7.4.4), encoded by WP_020403367.1 or WP_020403413.1.
- AMP + H2O → Adenine + Alpha-D-Ribose 5-phosphate in the cytosol. AMP nucleosidase (EC 3.2.2.4), encoded by WP_020403883.1.
- Adenine + H+ + H2O → Hypoxanthine + Ammonium in the cytosol. Adenine deaminase (EC 3.5.4.2), encoded by WP_020402009.1.
- Hypoxanthine + 5-Phospho-alpha-D-ribose 1-diphosphate → IMP + Diphosphate in the cytosol. Hypoxanthine phosphoribosyltransferase (Hypoxanthine) (EC 2.4.2.8), encoded by WP_020403614.1.
- H2O + IMP → Inosine + Phosphate in the cytosol. 5'-nucleotidase (IMP) (EC 3.1.3.5), encoded by WP_020403374.1.
- Inosine + Phosphate ⇌ Hypoxanthine + Alpha-D-Ribose 1-phosphate in the cytosol. Purine-nucleoside phosphorylase (Inosine) (EC 2.4.2.15), encoded by WP_020401641.1 or WP_020403522.1.
- Deoxyinosine + Phosphate ⇌ 2-Deoxy-D-ribose 1-phosphate + Hypoxanthine in the cytosol. Purine-nucleoside phosphorylase (Deoxyinosine) (EC 2.4.2.4), encoded by WP_020401641.1 or WP_020403522.1.
- Deoxyuridine + Phosphate ⇌ 2-Deoxy-D-ribose 1-phosphate + Uracil in the cytosol. Deoxyuridine phosphorylase (EC 2.4.2.4), encoded by WP_020401641.1 or WP_020402478.1.
- Deoxyadenosine + Phosphate ⇌ 2-Deoxy-D-ribose 1-phosphate + Adenine in the cytosol. Purine-nucleoside phosphorylase (Deoxyadenosine) (EC 2.4.2.1), encoded by WP_020401641.1 or WP_020403522.1.
- Deoxyguanosine + Phosphate ⇌ 2-Deoxy-D-ribose 1-phosphate + Guanine in the cytosol. Purine-nucleoside phosphorylase (Deoxyguanosine) (EC 2.4.2.4), encoded by WP_020401641.1 or WP_020403522.1.
- Phosphate + Thymidine ⇌ 2-Deoxy-D-ribose 1-phosphate + Thymine in the cytosol. Thymidine phosphorylase (EC 2.4.2.4), encoded by WP_020402478.1.
- Guanine + H+ + H2O → Ammonium + Xanthine in the cytosol. Guanine deaminase (EC 3.5.4.3), encoded by WP_020404412.1.
- Phosphate + Xanthosine ⇌ Alpha-D-Ribose 1-phosphate + Xanthine in the cytosol. Purine-nucleoside phosphorylase (Xanthosine) (EC 2.4.2.1), encoded by WP_020401641.1 or WP_020403522.1.
- Adenosine + Phosphate ⇌ Adenine + Alpha-D-Ribose 1-phosphate in the cytosol. Purine-nucleoside phosphorylase (Adenosine) (EC 2.4.2.1), encoded by WP_020401641.1 or WP_020403522.1.
- Adenine + 5-Phospho-alpha-D-ribose 1-diphosphate → AMP + Diphosphate in the cytosol. Adenine phosphoribosyltransferase (EC 2.4.2.8), encoded by WP_020402947.1.
- Guanosine + Phosphate ⇌ Guanine + Alpha-D-Ribose 1-phosphate in the cytosol. Purine-nucleoside phosphorylase (Guanosine) (EC 2.4.2.15), encoded by WP_020401641.1 or WP_020403522.1.
- Guanine + 5-Phospho-alpha-D-ribose 1-diphosphate → GMP + Diphosphate in the cytosol. Guanine phosphoribosyltransferase (EC 2.4.2.8), encoded by WP_020402947.1 or WP_020403614.1.
- ATP + GMP ⇌ ADP + GDP in the cytosol. Guanylate kinase (GMP:ATP) (EC 2.7.4.8), encoded by WP_020403367.1.
- GMP + H2O → Guanosine + Phosphate in the cytosol. 5'-nucleotidase (GMP) (EC 3.1.3.5), encoded by WP_020403374.1.
- Phosphate + Uridine ⇌ Alpha-D-Ribose 1-phosphate + Uracil in the cytosol. Pyrimidine-nucleoside phosphorylase (uracil) (EC 2.4.2.3), encoded by WP_020402478.1.
- 5-Phospho-alpha-D-ribose 1-diphosphate + Uracil → Diphosphate + UMP in the cytosol. Uracil phosphoribosyltransferase (EC 2.4.2.9), encoded by WP_020401707.1 or WP_020404352.1.
- H2O + UMP → Phosphate + Uridine in the cytosol. 5'-nucleotidase (UMP) (EC 3.1.3.5), encoded by WP_020402638.1 or WP_020403374.1.
- ATP + Uridine → ADP + H+ + UMP in the cytosol. Uridine kinase  ATPUridine (EC 2.7.1.48), encoded by WP_020402716.1.
- ATP + UMP ⇌ ADP + UDP in the cytosol. UMP kinase (EC 2.7.4.4), encoded by WP_020403268.1 or WP_020404602.1.
- GTP + Uridine → GDP + H+ + UMP in the cytosol. Uridine kinase (GTP:Uridine) (EC 2.7.1.48), encoded by WP_020402716.1.
- 5-Phospho-alpha-D-ribose 1-diphosphate + Xanthine → Diphosphate + Xanthosine 5'-phosphate in the cytosol. Xanthine phosphoribosyltransferase (EC 2.4.2.8), no gene assigned.
- H2O + Xanthosine 5'-phosphate → Phosphate + Xanthosine in the cytosol. 5'-nucleotidase (XMP) (EC 3.1.3.5), encoded by WP_020403374.1.
- 2 ATP + H+ → P1,P4-Bis(5'-adenosyl) tetraphosphate + Diphosphate in the cytosol. Ap4A synthetase (EC 2.7.7), encoded by WP_020403165.1.
- P1,P4-Bis(5'-adenosyl) tetraphosphate + H2O → 2 ADP + 2 H+ in the cytosol. Ap4A hydrolase (EC 3.6.1.41), encoded by WP_020404565.1 or WP_040516508.1.
- ATP + H+ + H2O → ITP + Ammonium in the cytosol. ATP amine hydrolysis (spontaneous) (EC 3.5.4.18), spontaneous (no gene).
- AMP + ITP ⇌ ADP + IDP in the cytosol. Adentylate kinase (ITP), encoded by WP_020403413.1.
- H2O + ITP → H+ + IDP + Phosphate in the cytosol. Nucleoside-triphosphatase (ITP) (EC 3.6.1.5), encoded by WP_020402173.1.
- H2O + ITP → H+ + IMP + Diphosphate in the cytosol. Nucleoside triphosphate pyrophosphorylase (itp) (EC 3.6.1.8), encoded by WP_020402735.1.
- Cytosine + H+ + H2O → Ammonium + Uracil in the cytosol. Cytosine deaminase (EC 3.5.4.1), encoded by WP_026166544.1.
- ATP + CMP ⇌ ADP + CDP in the cytosol. Cytidylate kinase (CMP) (EC 2.7.4.25), encoded by WP_020403268.1.
- ATP + CDP ⇌ ADP + CTP in the cytosol. Nucleoside-diphosphate kinase (ATP:CDP) (EC 2.7.4.6), encoded by WP_020401913.1.
- CTP + H2O → CDP + H+ + Phosphate in the cytosol. Nucleoside-triphosphatase (CTP) (EC 3.6.1.5), encoded by WP_020402173.1.
- CDP + H+ + Phosphoenolpyruvate → CTP + Pyruvate in the cytosol. Pyruvate kinase(4) (EC 2.7.1.40), encoded by WP_020402612.1.
- CTP + H2O → CMP + H+ + Diphosphate in the cytosol. Nucleoside triphosphate pyrophosphorylase (ctp) (EC 3.6.1.8), encoded by WP_020401772.1 or WP_020401919.1.
- CDP + Reduced thioredoxin → DCDP + H2O + Oxidized thioredoxin in the cytosol. Ribonucleoside-diphosphate reductase (CDP) (EC 1.17.4.1), encoded by WP_020401859.1 or WP_020403219.1 or WP_020403289.1.
- ATP + DCMP ⇌ ADP + DCDP in the cytosol. Cytidylate kinase (dCMP) (EC 2.7.4.25), encoded by WP_020403268.1.
- ATP + DCDP ⇌ ADP + DCTP in the cytosol. Nucleoside-diphosphate kinase (ATP:dCDP) (EC 2.7.4.6), encoded by WP_020401913.1.
- DCTP + H2O → DCMP + H+ + Diphosphate in the cytosol. Nucleoside triphosphate pyrophosphorylase (dctp) (EC 3.6.1.65), encoded by WP_020401772.1 or WP_020401919.1.
- DCMP + H2O → Deoxycytidine + Phosphate in the cytosol. 5'-nucleotidase (dCMP) (EC 3.1.3.89), encoded by WP_020403374.1.
- Deoxycytidine + H+ + H2O → Deoxyuridine + Ammonium in the cytosol. Deoxycytidine deaminase (EC 3.5.4.5), encoded by WP_020401811.1.
- ATP + Deoxyuridine → ADP + DUMP + H+ in the cytosol. Deoxyuridine kinase (ATP:Deoxyuridine) (EC 2.7.1.21), encoded by WP_020402937.1.
- DUMP + H2O → Deoxyuridine + Phosphate in the cytosol. 5'-nucleotidase (dUMP) (EC 3.1.3.89), encoded by WP_020402638.1 or WP_020403374.1.
- DUMP + 5,10-Methylenetetrahydrofolate → 7,8-Dihydrofolate + DTMP in the cytosol. Thymidylate synthase (EC 2.1.1.45), encoded by WP_020403103.1.
- ATP + DTMP ⇌ ADP + DTDP in the cytosol. DTMP kinase (EC 2.7.4.9), encoded by WP_020402878.1.
- ATP + DTDP ⇌ ADP + DTTP in the cytosol. Nucleoside-diphosphate kinase (ATP:dTDP) (EC 2.7.4.6), encoded by WP_020401913.1.
- DTTP + H2O → DTMP + H+ + Diphosphate in the cytosol. Nucleoside triphosphate pyrophosphorylase (dttp) (EC 3.6.1.19), encoded by WP_020401772.1.
- DTMP + H2O → Phosphate + Thymidine in the cytosol. 5'-nucleotidase (dTMP) (EC 3.1.3.89), encoded by WP_020402638.1 or WP_020403374.1.
- ATP + Thymidine → ADP + DTMP + H+ in the cytosol. Thymidine kinase (ATP:thymidine) (EC 2.7.1.21), encoded by WP_020402937.1.
- ATP + DUMP ⇌ ADP + DUDP in the cytosol. Uridylate kinase (dUMP) (EC 2.7.4.9), encoded by WP_020402878.1 or WP_020404602.1.
- ATP + DUDP ⇌ ADP + DUTP in the cytosol. Nucleoside-diphosphate kinase (ATP:dUDP) (EC 2.7.4.6), encoded by WP_020401913.1.
- DUTP + H2O → DUMP + H+ + Diphosphate in the cytosol. DUTP diphosphatase (EC 3.6.1.23), encoded by WP_020401772.1 or WP_020401903.1.
- 2 GTP → 2 Diphosphate + Cyclic diguanosine monophosphate in the cytosol. Diguanylate cyclase, encoded by WP_020402277.1 or WP_020402830.1 or WP_020403496.1 or WP_020403649.1 or WP_020403850.1 or WP_020404612.1 or WP_020404780.1 or WP_020404909.1.
- GTP + H+ + H2O → Ammonium + XTP in the cytosol. GTP amine hydrolysis (spontaneous), spontaneous (no gene).
- H2O + XTP → H+ + Diphosphate + Xanthosine 5'-phosphate in the cytosol. Nucleoside triphosphate pyrophosphorylase (xtp) (EC 3.6.1.66), encoded by WP_020402735.1.
- H2O + 5-Phosphoguanylyl(3->5)guanosine → 2 GMP + H+ in the cytosol. Linear diguanylate phosphodiesterase, no gene assigned.
- ATP + GDP ⇌ ADP + GTP in the cytosol. Nucleoside-diphosphate kinase (ATP:GDP) (EC 2.7.4.6), encoded by WP_020401913.1.
- ATP + UDP ⇌ ADP + UTP in the cytosol. Nucleoside-diphosphate kinase (ATP:UDP) (EC 2.7.4.6), encoded by WP_020401913.1.
- H2O + UTP → H+ + Diphosphate + UMP in the cytosol. Nucleoside triphosphate pyrophosphorylase (utp) (EC 3.6.1.8), encoded by WP_020401772.1.
- ATP + H+ + Nicotinate D-ribonucleotide ⇌ Deamino-NAD+ + Diphosphate in the cytosol. Nicotinate-nucleotide adenylyltransferase (EC 2.7.7.18), encoded by WP_020402909.1.
- CMP + H2O → Cytidine + Phosphate in the cytosol. 5'-nucleotidase (CMP) (EC 3.1.3.91), encoded by WP_020403374.1.
- Cytidine + H+ + H2O → Ammonium + Uridine in the cytosol. Cytidine deaminase (EC 3.5.4.5), encoded by WP_020401811.1.
- ATP + Cytidine → ADP + CMP + H+ in the cytosol. ATP:cytidine 5'-phosphotransferase (EC 2.7.1.48), encoded by WP_020402716.1.
- Cytidine + GTP → CMP + GDP + H+ in the cytosol. Cytidine kinase (GTP) (EC 2.7.1.48), encoded by WP_020402716.1.
- AMP + H2O → Adenosine + Phosphate in the cytosol. 5'-nucleotidase (AMP) (EC 3.1.3.5), encoded by WP_020403374.1.
- Adenosine + H+ + H2O → Inosine + Ammonium in the cytosol. Adenosine deaminase (EC 3.5.4.4), encoded by WP_040516396.1.
- Adenosine + ATP → ADP + AMP + H+ in the cytosol. Adenosine kinase (EC 2.7.1.74), encoded by WP_020402737.1 or WP_020403113.1 or WP_020403413.1.
- GTP + H2O → GDP + H+ + Phosphate in the cytosol. Nucleoside-triphosphatase (GTP) (EC 3.6.5.6), encoded by WP_020402173.1.
- GTP + H2O → GMP + H+ + Diphosphate in the cytosol. Nucleoside triphosphate pyrophosphorylase (gtp) (EC 3.6.1.8), encoded by WP_020401673.1 or WP_020401772.1 or WP_020401919.1.
- ATP + H2O → AMP + H+ + Diphosphate in the cytosol. Nucleoside triphosphate pyrophosphorylase (atp) (EC 3.6.1.8), encoded by WP_020401772.1.
- H+ + Phosphoenolpyruvate + UDP → Pyruvate + UTP in the cytosol. Pyruvate kinase(2) (EC 2.7.1.40), encoded by WP_020402612.1.
- GDP + H+ + Phosphoenolpyruvate → GTP + Pyruvate in the cytosol. Pyruvate kinase(3) (EC 2.7.1.40), encoded by WP_020402612.1.
- ADP + Reduced thioredoxin → DADP + H2O + Oxidized thioredoxin in the cytosol. Ribonucleoside-diphosphate reductase (ADP) (EC 1.17.4.1), encoded by WP_020401859.1 or WP_020403219.1 or WP_020403289.1.
- ATP + DAMP ⇌ ADP + DADP in the cytosol. Deoxyadenylate kinase (EC 2.7.4.3), encoded by WP_020403413.1 or WP_020403556.1.
- ATP + DADP ⇌ ADP + DATP in the cytosol. Nucleoside-diphosphate kinase (ATP:dADP) (EC 2.7.4.6), encoded by WP_020401913.1.
- DATP + H+ + H2O → DITP + Ammonium in the cytosol. DATP amine hydrolysis (spontaneous), spontaneous (no gene).
- DITP + H2O → DIMP + H+ + Diphosphate in the cytosol. Nucleoside triphosphate pyrophosphorylase (ditp) (EC 3.6.1.66), encoded by WP_020402735.1.
- DIMP + H2O → Deoxyinosine + Phosphate in the cytosol. 5'-nucleotidase (dIMP), no gene assigned.
- DATP + H2O → DAMP + H+ + Diphosphate in the cytosol. Nucleoside triphosphate pyrophosphorylase (datp) (EC 3.6.1.19), encoded by WP_020401772.1.
- DAMP + H2O → Deoxyadenosine + Phosphate in the cytosol. 5'-nucleotidase (dAMP) (EC 3.1.3.89), encoded by WP_020403374.1.
- Deoxyadenosine + H+ + H2O → Deoxyinosine + Ammonium in the cytosol. Deoxyadenosine deaminase (EC 3.5.4.4), encoded by WP_040516396.1.
- GDP + Reduced thioredoxin → DGDP + H2O + Oxidized thioredoxin in the cytosol. Ribonucleoside-diphosphate reductase (GDP) (EC 1.17.4.1), encoded by WP_020401859.1 or WP_020403219.1 or WP_020403289.1.
- ATP + DGMP ⇌ ADP + DGDP in the cytosol. Deoxyguanylate kinase (dGMP:ATP) (EC 2.7.4.8), encoded by WP_020403367.1.
- ATP + DGDP ⇌ ADP + DGTP in the cytosol. Nucleoside-diphosphate kinase (ATP:dGDP) (EC 2.7.4.6), encoded by WP_020401913.1.
- DGTP + H2O → DGMP + H+ + Diphosphate in the cytosol. Nucleoside triphosphate pyrophosphorylase (dgtp) (EC 3.6.1.19), encoded by WP_020401673.1 or WP_020401772.1 or WP_020401919.1.
- DGMP + H2O → Deoxyguanosine + Phosphate in the cytosol. 5'-nucleotidase (dGMP) (EC 3.1.3.89), encoded by WP_020403374.1.
- Reduced thioredoxin + UDP → DUDP + H2O + Oxidized thioredoxin in the cytosol. Ribonucleoside-diphosphate reductase (UDP) (EC 1.17.4.1), encoded by WP_020401859.1 or WP_020403219.1 or WP_020403289.1.

Genes: WP_040516396.1, WP_020402009.1, WP_020403413.1, WP_020403367.1, WP_020402737.1, WP_020403113.1, WP_020402947.1, WP_020403883.1, WP_020404565.1, WP_040516508.1, WP_020403165.1, WP_026166544.1, WP_020401811.1, WP_020402716.1, WP_020403268.1, WP_020403556.1, WP_020402277.1, WP_020402830.1, WP_020403496.1, WP_020403649.1, WP_020403850.1, WP_020404612.1, WP_020404780.1, WP_020404909.1, WP_020402878.1, WP_020402937.1, WP_020401641.1, WP_020402478.1, WP_020401772.1, WP_020401903.1, WP_020404412.1, WP_020403614.1, WP_020401913.1, WP_020402909.1, WP_020402638.1, WP_020403374.1, WP_020402173.1, WP_020401673.1, WP_020401919.1, WP_020402735.1, WP_020403522.1, WP_020402612.1, WP_020401859.1, WP_020403219.1, WP_020403289.1, WP_020403103.1, WP_020404602.1, WP_020401707.1, WP_020404352.1

Subsystem: Nucleotide Salvage Pathway